# Mismatch repair - Colwellia sp. PAMC 21821
KEGG pathway colw03430
Organism: Colwellia sp. PAMC 21821 (Prokaryotes > Bacteria > other Gammaproteobacteria > Colwellia)
Genes are placed on KEGG's reference pathway by orthology. The organism may not use every step.
Class: Genetic Information Processing > Replication and repair

[Genes]
- A3Q33_13205: DNA mismatch repair protein MutS [K03555]
- A3Q33_09935: hypothetical protein [K03572]
- A3Q33_12395: DNA mismatch repair protein MutH [K03573]
- uvrD (A3Q33_07825): DNA helicase II [K03657; EC 5.6.2.4]
- A3Q33_05465: hypothetical protein [K03657; EC 5.6.2.4]
- A3Q33_01170: exodeoxyribonuclease I [K01141; EC 3.1.11.1]
- xseA (A3Q33_11930): exodeoxyribonuclease VII large subunit [K03601; EC 3.1.11.6]
- A3Q33_05145: exodeoxyribonuclease VII small subunit [K03602; EC 3.1.11.6]
- A3Q33_03330: single-stranded-DNA-specific exonuclease RecJ [K07462; EC 3.1.-.-]
- A3Q33_06800: single-stranded DNA-binding protein [K03111]
- A3Q33_07000: hypothetical protein [K03111]
- dnaE (A3Q33_16150): DNA polymerase III subunit alpha [K02337; EC 2.7.7.7]
- A3Q33_08300: DNA polymerase III subunit beta [K02338; EC 2.7.7.7]
- A3Q33_02765: DNA polymerase III subunit gamma/tau [K02343; EC 2.7.7.7]
- A3Q33_03715: DNA polymerase III subunit delta [K02340; EC 2.7.7.7]
- A3Q33_19090: hypothetical protein [K02341; EC 2.7.7.7]
- A3Q33_00385: DNA polymerase III subunit epsilon [K02342; EC 2.7.7.7]
- A3Q33_09170: DNA polymerase III subunit epsilon [K02342; EC 2.7.7.7]
- A3Q33_20375: DNA polymerase III subunit epsilon [K02342; EC 2.7.7.7]
- A3Q33_05605: DNA polymerase III subunit chi [K02339; EC 2.7.7.7]
- ligA (A3Q33_14980): DNA ligase (NAD(+)) LigA [K01972; EC 6.5.1.2]
- A3Q33_07325: DNA adenine methylase [K06223; EC 2.1.1.72]
